Organism: Vibrio genomosp. F10. Proteins placed by automatic annotation (unreviewed entries).

Sub-pathway: AMP from ADP
Step 1 of 1: adenylate kinase (EC 2.7.4.3). Genes: adk (A6E14_17570, A0A1B9R2I3)
  AMP + ATP = 2 ADP [RHEA:12973]

Sub-pathway: AMP from adenine
Step 1 of 1: adenine phosphoribosyltransferase (EC 2.4.2.7). Genes: apt (A6E14_03420, A0A1B9QUP7)
  AMP + diphosphate = 5-phospho-alpha-D-ribose 1-diphosphate + adenine [RHEA:16609]

Pathway: AMP biosynthesis via salvage pathway (purine metabolism) in Vibrio genomosp. F10.
